Energy Metabolism in Oceanisphaera profunda SM1222
Subsystem of EMBL GEMs Oceanisphaera profunda SM1222, a genome-scale metabolic model of Oceanisphaera profunda SM1222. It holds 4 reactions and 2 genes.
The model file names no subsystems; reactions are grouped by the subsystem or pathway that their identifiers have in BiGG, VMH, KEGG or MetaCyc, so a group may be only a fragment of its pathway.

1. Quinon:iron(III) oxidoreductase
   2 Fe3+ [extracellular space] + Ubiquinol [cytosol] → 2 Fe2+ [extracellular space] + 2 H+ [extracellular space] + Ubiquinone [cytosol]

2. Cytochrome b Cytochrome c electron transfer
   Ferrocytochrome c C42H53FeN8O6S2 + Ferricytochrome c ⇌ Ferricytochrome b + Ferrocytochrome C  (cytosol)
   Genes: WP_087037194.1

3. Cytochrome b Menaquinone oxidoreductase
   Menaquinol 8 [cytosol] + 2 Ferricytochrome b [cytosol] → Menaquinone 8 [cytosol] + 2 H+ [periplasm] + 2 Ferrocytochrome c C42H53FeN8O6S2 [cytosol]
   Genes: WP_087038481.1

4. Formate Dehydrogenase (menaquinone-8) (periplasm) 2 protons, EC 1.2.2.1
   3 H+ [cytosol] + Menaquinone 8 [cytosol] + Formate [periplasm] → Menaquinol 8 [cytosol] + CO2 [periplasm] + 2 H+ [periplasm]